L-histidine degradation into L-glutamate in Yimella lutea

Class: Amino-acid degradation. Proteins placed by automatic annotation (unreviewed entries).

Sub-pathway: N-formimidoyl-L-glutamate from L-histidine
Step 1 of 3: histidine ammonia-lyase (EC 4.3.1.3). Genes: FB459_0085 (A0A542EBK5)
  L-histidine = trans-urocanate + NH4(+) [RHEA:21232]
Step 2 of 3: urocanate hydratase (EC 4.2.1.49). Genes: hutU (FB459_0084, A0A542EBK0)
  4-imidazolone-5-propanoate = trans-urocanate + H2O [RHEA:13101]
Step 3 of 3: imidazolonepropionase (EC 3.5.2.7). Genes: hutI (FB459_0079, A0A542EBJ6)
  4-imidazolone-5-propanoate + H2O = N-formimidoyl-L-glutamate [RHEA:23660]
